GDP-L-fucose biosynthesis via de novo pathway in Bicyclus anynana

Class: Nucleotide-sugar biosynthesis. Proteins placed by automatic annotation (unreviewed entries).

Other members. Genes: LOC112046972 (A0A6J1N991)
